7,8-dihydroneopterin triphosphate biosynthesis in Halolactibacillus alkaliphilus

Class: Cofactor biosynthesis. Proteins placed by automatic annotation (unreviewed entries).

Sub-pathway: 7,8-dihydroneopterin triphosphate from GTP
Step 1 of 1: GTP cyclohydrolase I (EC 3.5.4.16). Genes: folE2 (HAL01_07230, A0A511WZY7)
  GTP + H2O = 7,8-dihydroneopterin 3'-triphosphate + formate + H(+) [RHEA:17473]
